Organism: Halomonas stenophila. Proteins placed by automatic annotation (unreviewed entries).

Sub-pathway: KDO(2)-lipid A from CMP-3-deoxy-D-manno-octulosonate and lipid IV(A)
Step 3 of 4: Kdo2-lipid IVA acyltransferase (EC 2.3.1.241). Genes: lpxL (FHR97_002031, A0A7W5ETI1)
  an alpha-Kdo-(2->4)-alpha-Kdo-(2->6)-lipid IVA + a fatty acyl-[ACP] = an alpha-Kdo-(2->4)-alpha-Kdo-(2->6)-(acyl)-lipid IVA + holo-[ACP] [RHEA:69396]

Not placed at a step:
Other members. Genes: acpP (FHR97_002475, A0A7W5EWI0)

Pathway: KDO(2)-lipid A biosynthesis (glycolipid biosynthesis) in Halomonas stenophila.
